A KEGG organism pathway
Organism: Sinocyclocheilus grahami (golden-line barbel) (Eukaryotes > Animals > Fishes > Cypriniformes) (part 1 of 2)
Projected from a reference pathway through KEGG orthologs, so not all of it need apply to this organism.

## Interactions and regulation (reference wiring, genes placed by orthology)
  3',5'-Cyclic AMP activates rapgef2a group (rapgef2a, rapgef2b, 107591577 [RAPGEF2], 107594895 [RAPGEF2]) and prkacba group (prkacba, prkacbb, 107560415 [PKA], 107562862 [PKA], 107573599 [PKA], 107594309 [PKA], 107599301 [PKA], 107602709 [PKA]).
  rapgef2a group activates rras2 group (rras2, 107558311 [HRAS], 107562835 [HRAS], 107596435 [HRAS], 107600445 [HRAS], 107549277 [KRAS], 107560753 [KRAS], 107567516 [KRAS], 107595236 [KRAS], 107566814 [NRAS], 107598969 [NRAS], 107554112 [RRAS2], 107583016 [RRAS2], 107594274 [RRAS2], 107551943 [MRAS], 107587007 [MRAS], 107593037 [MRAS], 107600440 [MRAS]).
  rras2 group activates braf/107560707 [BRAF], raf1a/raf1b/107571214 [RAF1] and 107592338 [ARAF]/107595004 [ARAF].
  rras2 group is linked to map3k1/107558252 [MAP3K1] (relation type not given).
  107592338 [ARAF]/107595004 [ARAF] activates 107583767 [MAP2K1]/107596971 [MAP2K1] and map2k2a group (map2k2a, 107552672 [MAP2K2], 107575785 [MAP2K2], 107596877 [MAP2K2]) by phosphorylation.
  map2k2a group phosphorylates 107567791 [ERK] group (107567791 [ERK], 107590568 [ERK], 107599134 [ERK], 107599610 [ERK]).
  107567791 [ERK] group binds lamtor3/107556903 [LAMTOR3].
  107567791 [ERK] group phosphorylates maptb group (maptb, 107557372 [MAPT], 107582916 [MAPT], 107598589 [MAPT]), 107568529 [STMN1] group (107568529 [STMN1], 107569869 [STMN1], 107587743 [STMN1], 107597104 [STMN1]), pla2g4ab group (pla2g4ab, pla2g4c, 107553138 [PLA2G4], 107553151 [PLA2G4], 107553182 [PLA2G4], 107563421 [PLA2G4], 107563437 [PLA2G4], 107563438 [PLA2G4], 107583642 [PLA2G4], 107583702 [PLA2G4], 107589895 [PLA2G4], 107591457 [PLA2G4], 107591493 [PLA2G4], 107594671 [PLA2G4]), mknk2b group (mknk2b, 107549991 [MKNK], 107564711 [MKNK], 107572940 [MKNK], 107589858 [MKNK], 107602795 [MKNK]), rps6ka2 group (rps6ka2, rps6ka3b, rps6ka1, 107564200 [RPS6KA], 107566059 [RPS6KA], 107572332 [RPS6KA], 107575734 [RPS6KA], 107582584 [RPS6KA], 107592284 [RPS6KA], 107599949 [RPS6KA]), elk1, 107573300 [ELK4]/107582393 [ELK4] and the complex of mycb/myca/107558335 [MYC] + max.
  lamtor3/107556903 [LAMTOR3] binds 107583767 [MAP2K1]/107596971 [MAP2K1] and map2k2a group.
  107583767 [MAP2K1]/107596971 [MAP2K1] phosphorylates 107567791 [ERK] group.
  rps6ka2 group phosphorylates atf4a group (atf4a, atf4b, 107572342 [ATF4], 107582897 [ATF4]).
  mknk2b group phosphorylates atf4a group.
  raf1a/raf1b/107571214 [RAF1] phosphorylates 107583767 [MAP2K1]/107596971 [MAP2K1] and map2k2a group.
  braf/107560707 [BRAF] phosphorylates 107583767 [MAP2K1]/107596971 [MAP2K1] and map2k2a group.
  map3k1/107558252 [MAP3K1] phosphorylates chuk group (chuk, ikbkb, 107559325 [IKBKA], 107560912 [IKBKG], 107562470 [IKBKG]), map2k4b group (map2k4b, 107570719 [MAP2K4], 107575628 [MAP2K4], 107601595 [MAP2K4]), 107583767 [MAP2K1]/107596971 [MAP2K1] and map2k2a group.
  chuk group acts indirectly on nfkb1 group (nfkb1, rela, relb, 107595780 [NFKB1], 107563053 [NFKB2], 107601822 [NFKB2], 107573921 [RELA], 107554269 [RELB]).
  map2k4b group binds mapk8ip3/107552451 [MAPK8IP3], crk group (crk, 107589229 [CRK], 107591716 [CRK], 107592606 [CRK]), 107560941 [FLNA]/107570276 [FLNA] and arrb2 group (arrb2, arrb1, arrb2b, 107561939 [ARRB], 107567568 [ARRB], 107586162 [ARRB]).
  map2k4b group phosphorylates mapk10 group (mapk10, mapk8b, mapk8a, 107548633 [JNK], 107566214 [JNK], 107584639 [JNK], 107590058 [JNK]).
  mapk8ip3/107552451 [MAPK8IP3] binds map3k1/107558252 [MAP3K1].
  mapk10 group binds mapk8ip3/107552451 [MAPK8IP3] and crk group.
  mapk10 group phosphorylates june group (june, fos, fosab, 107581481 [JUN], 107597804 [JUN], 107550415 [FOS], 107550416 [FOS], 107593301 [FOS]), jund/107552678 [JUND], elk1 and tp53/107592291 [TP53].
  mapk10 group inhibits nfatc1/107563708 [NFATC1] and nfatc3a group (nfatc3a, 107548920 [NFATC3], 107555722 [NFATC3], 107566268 [NFATC3]) by phosphorylation.
  prkacba group phosphorylates rap1ab group (rap1ab, rap1b, 107556321 [RAP1A], 107560426 [RAP1A], 107591033 [RAP1A], 107594522 [RAP1A]).
  rap1ab group activates braf/107560707 [BRAF].
  Diacylglycerol activates prkcab group (prkcab, prkcaa, prkcb, prkcg, 107569462 [PRKCA], 107571174 [PRKCA], 107590404 [PRKCB], 107590741 [PRKCB], 107601253 [PRKCB], 107598407 [PRKCG]) and prkacba group.
  prkcab group phosphorylates rras2 group and raf1a/raf1b/107571214 [RAF1].
  cacna1ab group (cacna1ab, cacna1ba, cacna1c, cacna1db, cacna1da, cacna1eb, cacna1fa, cacna1fb, cacna1g, cacna1sa, cacna2d1, cacna2d2b, cacna2d3, cacnb1, cacnb3b, cacnb3a, cacnb4, cacnb4b, cacng1b, cacng1a, cacng2a, cacng3a, cacng3b, cacng4b, cacng4a, cacng5b, cacng5a, 107570979 [CACNA1A], 107571502 [CACNA1A], 107582970 [CACNA1A], 107548771 [CACNA1B], 107560222 [CACNA1B], 107595700 [CACNA1B], 107589041 [CACNA1C], 107581799 [CACNA1D], 107594982 [CACNA1D], 107549680 [CACNA1E], 107562853 [CACNA1E], 107599003 [CACNA1E], 107550115 [CACNA1F], 107564847 [CACNA1G], 107564851 [CACNA1G], 107581769 [CACNA1H], 107592392 [CACNA1H], 107551144 [CACNA1I], 107556199 [CACNA1I], 107558512 [CACNA1I], 107561340 [CACNA1I], 107550462 [CACNA1S], 107591792 [CACNA1S], 107559841 [CACNA2D1], 107590440 [CACNA2D1], 107587574 [CACNA2D2], 107595439 [CACNA2D2], 107553873 [CACNA2D3], 107581790 [CACNA2D3], 107574657 [CACNA2D4], 107590835 [CACNA2D4], 107591101 [CACNA2D4], 107552492 [CACNB1], 107558158 [CACNB2], 107559955 [CACNB2], 107601146 [CACNB2], 107594466 [CACNB3], 107596082 [CACNB4], 107596307 [CACNB4], 107565857 [CACNG1], 107569457 [CACNG1], 107578828 [CACNG1], 107551139 [CACNG2], 107555104 [CACNG2], 107558510 [CACNG2], 107590766 [CACNG3], 107601254 [CACNG3], 107565862 [CACNG4], 107577463 [CACNG4], 107569463 [CACNG5], 107571175 [CACNG5], 107549474 [CACNG6], 107589389 [CACNG6], 107598398 [CACNG6], 107599526 [CACNG6], 107549472 [CACNG7], 107589388 [CACNG7], 107598394 [CACNG7], 107599530 [CACNG7], 107549473 [CACNG8], 107589386 [CACNG8], 107598392 [CACNG8], 107599529 [CACNG8]) is linked to rasgrf1 group (rasgrf1, rasgrf2a, rasgrf2, 107587539 [RASGRF2], 107602219 [RASGRF2]) and rasgrp1 group (rasgrp1, rasgrp3, 107596887 [RASGRP1], 107550175 [RASGRP2], 107557050 [RASGRP2], 107560656 [RASGRP2], 107601176 [RASGRP2], 107583647 [RASGRP3]) via Calcium cation.
  rasgrp1 group activates rras2 group.
  rasgrf1 group activates rras2 group.
  egf group (egf, tgfa, fgf1a, fgf2, fgf20a, fgf20b, fgf10b, fgf22, fgf9, fgf6a, fgf6b, fgf8a, fgf10a, fgf4, fgf7, fgf5, fgf8b, fgf19, fgf21, fgf23, ntf3, ins, igf1, pdgfaa, pdgfd, pdgfc, kitlga, vegfaa, vegfa, vegfc, hgfa, angpt1, angpt2a, angpt4, efna5, efna5a, efna1a, efna3a, gdnfb, nrtn, artnb, artn, 107569836 [EGF], 107558456 [FGF1], 107582013 [FGF1], 107587303 [FGF1], 107568661 [FGF2], 107552074 [FGF], 107554387 [FGF], 107559274 [FGF], 107568785 [FGF], 107568990 [FGF], 107569044 [FGF], 107574045 [FGF], 107575101 [FGF], 107579852 [FGF], 107580740 [FGF], 107584753 [FGF], 107584755 [FGF], 107585369 [FGF], 107586178 [FGF], 107588396 [FGF], 107589132 [FGF], 107591746 [FGF], 107594498 [FGF], 107594591 [FGF], 107596396 [FGF], 107602014 [FGF], 107578914 [FGF19], 107584740 [FGF19], 107551145 [FGF21], 107573314 [FGF23], 107579742 [FGF23], 107554201 [NGFB], 107554210 [NGFB], 107566067 [NGFB], 107596860 [NGFB], 107554894 [BDNF], 107595107 [BDNF], 107579734 [NTF3], 107554113 [INS], 107561280 [INS], 107599231 [INS], 107600181 [INS], 107590124 [IGF1], 107598996 [IGF1], 107553858 [IGF2], 107562518 [IGF2], 107572879 [IGF2], 107596433 [IGF2], 107563229 [PDGFA], 107565186 [PDGFA], 107565608 [PDGFA], 107582898 [PDGFA], 107585031 [PDGFA], 107559552 [PDGFB], 107602672 [PDGFB], 107560832 [PDGFC_D], 107556909 [CSF1], 107574894 [KITLG], 107580747 [KITLG], 107579754 [VEGFA], 107559882 [PGF], 107564316 [PGF], 107575298 [PGF], 107586903 [PGF], 107556455 [VEGFC_D], 107558783 [VEGFC_D], 107569323 [VEGFC_D], 107559839 [HGF], 107563412 [HGF], 107591310 [HGF], 107592975 [ANGPT1], 107595449 [ANGPT1], 107596698 [ANGPT1], 107564496 [ANGPT2], 107565051 [ANGPT2], 107568096 [EFNA], 107582070 [EFNA], 107582071 [EFNA], 107582164 [EFNA], 107584867 [EFNA], 107591728 [EFNA], 107595001 [EFNA], 107595011 [EFNA], 107596147 [EFNA], 107599562 [EFNA], 107602547 [EFNA], 107602810 [EFNA], 107560825 [GDNF], 107569368 [GDNF], 107552726 [NRTN], 107554888 [ARTN], 107564390 [ARTN], 107569131 [PSPN]) activates erbb2 group (erbb2, erbb3a, erbb3b, fgfr2, fgfr3, ngfra, ntrk1, ntrk2a, insra, igf1rb, csf1ra, kitb, kita, flt3, kdrl, flt1, flt4, kdr, met, tek, epha2a, ret, 107554803 [EGFR], 107566457 [EGFR], 107599721 [EGFR], 107573419 [ERBB2], 107551889 [ERBB3], 107591118 [ERBB3], 107555909 [ERBB4], 107556197 [ERBB4], 107556266 [ERBB4], 107557316 [ERBB4], 107565289 [ERBB4], 107590690 [ERBB4], 107553171 [FGFR1], 107559452 [FGFR1], 107559453 [FGFR1], 107588986 [FGFR1], 107602069 [FGFR1], 107585454 [FGFR2], 107585263 [FGFR3], 107581961 [FGFR4], 107587200 [FGFR4], 107560558 [NGFR], 107566195 [NGFR], 107569198 [NGFR], 107581538 [NGFR], 107596749 [NGFR], 107592455 [NTRK1], 107562658 [NTRK2], 107596017 [NTRK2], 107600581 [NTRK2], 107558844 [INSR], 107586934 [INSR], 107593049 [INSR], 107583745 [IGF1R], 107596941 [IGF1R], 107597438 [PDGFRA], 107601905 [PDGFRA], 107568132 [PDGFRB], 107588322 [PDGFRB], 107562165 [CSF1R], 107568129 [CSF1R], 107551583 [KIT], 107597437 [KIT], 107584975 [FLT3], 107561246 [FLT1], 107584976 [FLT1], 107591262 [FLT1], 107550990 [FLT4], 107574004 [MET], 107558058 [TEK], 107560995 [EPHA2], 107591085 [EPHA2], 107593930 [EPHA2], 107599423 [EPHA2], 107601801 [RET]).
  gna12a group (gna12a, gng14, 107592501 [GNA12], 107551713 [GNG12], 107555383 [GNG12], 107564436 [GNG12]) activates rasa2/107566682 [RASA2].
  rasa2/107566682 [RASA2] inhibits rras2 group.
  107553213 [SOS] group (107553213 [SOS], 107562482 [SOS], 107571995 [SOS], 107602966 [SOS]) binds grb2a group (grb2a, 107573530 [GRB2], 107583254 [GRB2], 107602286 [GRB2]).
  107553213 [SOS] group activates rras2 group.
  grb2a group binds erbb2 group.
  nf1b inhibits rras2 group.
  rasa1a group (rasa1a, 107553923 [RASA1], 107588970 [RASA1], 107602079 [RASA1]) inhibits rras2 group.
  ptprr group (ptprr, ptpn5, dusp3a, 107562137 [PTPRR], 107554596 [PTPN5], 107582744 [DUSP3], 107590411 [DUSP3]) inhibits 107567791 [ERK] group by dephosphorylation.
  dusp2 group (dusp2, dusp5, dusp7, dusp6, 107558048 [DUSP1], 107577187 [DUSP1], 107549289 [DUSP2S], 107553852 [DUSP2S], 107554105 [DUSP2S], 107554416 [DUSP2S], 107561230 [DUSP2S], 107561798 [DUSP2S], 107568726 [DUSP2S], 107569904 [DUSP2S], 107577967 [DUSP2S], 107589246 [DUSP2S], 107591703 [DUSP2S], 107599770 [DUSP2S], 107602651 [DUSP2S], 107574886 [DUSP6], 107559105 [DUSP10], 107568217 [DUSP10]) inhibits 107567791 [ERK] group by dephosphorylation.
  hspa8 group (hspa8, 107577128 [HSPA1_6_8], 107582617 [HSPA1_6_8], 107585770 [HSPA1_6_8], 107597532 [HSPA1_6_8]) inhibits mapk10 group.
  ppp3ca group (ppp3ca, ppp3cb, ppp3cca, ppp3r1, 107553709 [PPP3C], 107557026 [PPP3C], 107559060 [PPP3C], 107559267 [PPP3C], 107586120 [PPP3C], 107587417 [PPP3C], 107558205 [PPP3R], 107577029 [PPP3R], 107583200 [PPP3R], 107594412 [PPP3R]) dephosphorylates nfatc1/107563708 [NFATC1] and nfatc3a group.
  The complex of srfa group (srfa, 107568266 [SRF], 107570739 [SRF], 107588462 [SRF], 107601626 [SRF]) + 107573300 [ELK4]/107582393 [ELK4] + elk1 induces expression of fos group (fos, fosab, 107550415 [FOS], 107550416 [FOS], 107593301 [FOS]).
  srfa group binds elk1 and 107573300 [ELK4]/107582393 [ELK4].
  cdc42l group (cdc42l, cdc42, cdc42l2, rac3b, rac3a, 107556616 [RAC1], 107569188 [RAC1], 107596579 [RAC1], 107565734 [CDC42], 107580157 [CDC42], 107587863 [CDC42], 107551172 [RAC2], 107561353 [RAC2], 107601271 [RAC3]) activates map3k1/107558252 [MAP3K1] and pak1 group (pak1, pak2, 107557297 [PAK2], 107591323 [PAK2], 107599100 [PAK2]).
  pak1 group phosphorylates 107581346 [MAP3K2] group (107581346 [MAP3K2], 107584801 [MAP3K2], 107570753 [MAP3K3], 107583042 [MAP3K3], 107584944 [MAP3K3], 107591272 [MAP3K3]).
  107591881 [MAP4K4] phosphorylates map3k1/107558252 [MAP3K1].
  map4k3b/107555982 [MAP4K3]/107570444 [MAP4K3] phosphorylates map3k1/107558252 [MAP3K1].
  map3k9 group (map3k9, map3k10, map3k21, 107553203 [MAP3K9], 107560156 [MAP3K10]) phosphorylates map2k7/107602992 [MAP2K7].
  map2k7/107602992 [MAP2K7] binds mapk8ip3/107552451 [MAPK8IP3].
  map2k7/107602992 [MAP2K7] phosphorylates mapk10 group.
  107549410 [MAP3K8]/107584407 [MAP3K8] phosphorylates map3k14b group (map3k14b, 107590367 [MAP3K14], 107599747 [MAP3K14], 107601304 [MAP3K14]), chuk group, 107583767 [MAP2K1]/107596971 [MAP2K1] and map2k2a group.
  map3k14b group acts indirectly on nfkb1 group.
  map3k14b group phosphorylates chuk group.
  ppm1aa group (ppm1aa, ppm1ab, ppm1nb, 107548624 [PPM1A], 107560378 [PPM1A], 107567276 [PPM1A], 107574346 [PPM1A], 107591720 [PPM1A]) inhibits 107561815 [MAP2K6]/107597823 [MAP2K6], map2k7/107602992 [MAP2K7] and map2k4b group by dephosphorylation.
  107561815 [MAP2K6]/107597823 [MAP2K6] phosphorylates mapk14a group (mapk14a, mapk12a, mapk13, 107551519 [P38], 107555985 [P38], 107559857 [P38], 107570980 [P38], 107579544 [P38], 107579565 [P38], 107583837 [P38], 107583896 [P38], 107583972 [P38], 107591834 [P38], 107592575 [P38]).
  mapk14a group phosphorylates atf2, elk1, tp53/107592291 [TP53], 107573300 [ELK4]/107582393 [ELK4], ddit3, max, mef2cb group (mef2cb, mef2ca, 107553916 [MEF2C], 107602081 [MEF2C]), mapkapk5/107556043 [MAPKAPK5], mapkapk2a group (mapkapk2a, mapkapk3, 107549293 [MAPKAPK2], 107550950 [MAPKAPK2], 107576554 [MAPKAPK2], 107551779 [MAPKAPK3]), rps6ka5 group (rps6ka5, rps6ka4, 107582903 [RPS6KA5], 107571514 [RPS6KA4]) and cdc25b/107582534 [CDC25B].
  rps6ka5 group phosphorylates atf4a group.
  mapkapk2a group phosphorylates hspb1 group (hspb1, 107562193 [HSPB1], 107587387 [HSPB1], 107598307 [HSPB1]) and atf4a group.
  mapkapk5/107556043 [MAPKAPK5] phosphorylates hspb1 group.
  mapk8ip1b group (mapk8ip1b, mapk8ip1a, 107572995 [MAPK8IP1], 107559864 [MAPK8IP2], 107599899 [MAPK8IP2]) binds mapk10 group, map2k7/107602992 [MAP2K7] and 107552439 [MAP3K11]/107575154 [MAP3K11].
  107552439 [MAP3K11]/107575154 [MAP3K11] binds mapk8ip3/107552451 [MAPK8IP3].
  107552439 [MAP3K11]/107575154 [MAP3K11] phosphorylates map2k7/107602992 [MAP2K7].
  dusp5 group (dusp2, dusp5, dusp7, 107549289 [DUSP2S], 107553852 [DUSP2S], 107554105 [DUSP2S], 107554416 [DUSP2S], 107561230 [DUSP2S], 107561798 [DUSP2S], 107568726 [DUSP2S], 107569904 [DUSP2S], 107577967 [DUSP2S], 107589246 [DUSP2S], 107591703 [DUSP2S], 107599770 [DUSP2S], 107602651 [DUSP2S], 107559105 [DUSP10], 107568217 [DUSP10]) inhibits mapk10 group and mapk14a group by dephosphorylation.
  107582226 [MECOM]/107587798 [MECOM] inhibits mapk10 group.
  107597453 [TNF] activates tnfrsf1a/107565829 [TNFRSF1A]/107596732 [TNFRSF1A].
  tnfrsf1a/107565829 [TNFRSF1A]/107596732 [TNFRSF1A] is linked to tradd/107594616 [TRADD] (relation type not given).
  tradd/107594616 [TRADD] activates traf2b group (traf2b, 107557572 [TRAF2], 107560229 [TRAF2], 107567702 [TRAF2], 107587320 [TRAF2], 107591521 [TRAF2]).
  tradd/107594616 [TRADD] indirectly activates casp3 group (casp3, 107556843 [CASP3], 107562747 [CASP3], 107589121 [CASP3]).
  casp3 group activates stk3/107579303 [STK3], pak1 group and map3k1/107558252 [MAP3K1].
  traf2b group activates 107574675 [MAP4K2] group (107574675 [MAP4K2], 107581987 [MAP4K2], 107587237 [MAP4K2], 107597876 [MAP4K2]), map3k5 group (map3k5, 107554152 [MAP3K5], 107556089 [MAP3K5], 107588497 [MAP3K5]), map3k1/107558252 [MAP3K1] and tab1.
  tab1 activates 107597461 [MAP3K7]/107601937 [MAP3K7].
  107597461 [MAP3K7]/107601937 [MAP3K7] phosphorylates map3k14b group, chuk group, 107561815 [MAP2K6]/107597823 [MAP2K6] and 107582859 [NLK] group (107582859 [NLK], 107588115 [NLK], 107590844 [NLK], 107592924 [NLK]).
  map3k5 group phosphorylates 107561815 [MAP2K6]/107597823 [MAP2K6].
  il1b/107554524 [IL1B]/107581079 [IL1B] activates il1rap group (il1rap, 107558386 [IL1R1], 107567423 [IL1R1], 107567433 [IL1R1], 107600813 [IL1RAP]).
  il1rap group activates myd88/107584943 [MYD88].
  myd88/107584943 [MYD88] activates irak1/irak4/107584912 [IRAK1].
  irak1/irak4/107584912 [IRAK1] indirectly activates traf6/107562521 [TRAF6]/107596428 [TRAF6].
  traf6/107562521 [TRAF6]/107596428 [TRAF6] binds tab1.
  107581522 [TNFSF6]/107597819 [TNFSF6] activates fas/107554068 [TNFRSF6].
  fas/107554068 [TNFRSF6] activates 107549841 [DAXX]/107554345 [DAXX].
  107549841 [DAXX]/107554345 [DAXX] activates map3k5 group.
  tgfb1b group (tgfb1b, tgfb1a, tgfb2, tgfb5, tgfb3, 107551248 [TGFB1], 107573058 [TGFB1], 107559262 [TGFB2], 107598937 [TGFB2]) activates tgfbr2a group (tgfbr2a, tgfbr1a, 107551196 [TGFBR2], 107555932 [TGFBR2], 107596078 [TGFBR2], 107600517 [TGFBR2], 107561948 [TGFBR1], 107566165 [TGFBR1], 107589809 [TGFBR1]).
  tgfbr2a group activates 107549841 [DAXX]/107554345 [DAXX].
  map3k12 group (map3k12, 107569030 [MAP3K12], 107558389 [MAP3K13], 107567712 [MAP3K13]) phosphorylates map2k7/107602992 [MAP2K7].
  map3k20a group (map3k20a, 107551895 [ZAK], 107581391 [ZAK], 107600726 [ZAK], 107602297 [ZAK]) phosphorylates map2k7/107602992 [MAP2K7].
  akt2 group (akt2, akt1, akt2l, akt3, akt3b, 107550532 [AKT], 107565462 [AKT], 107572728 [AKT], 107572734 [AKT], 107585271 [AKT], 107598536 [AKT]) inhibits map3k5 group and map2k4b group by phosphorylation.
  ptprr group inhibits mapk10 group and mapk14a group by dephosphorylation.
  gadd45aa group (gadd45aa, gadd45ab, gadd45bb, gadd45ba, 107553537 [GADD45], 107564442 [GADD45], 107578769 [GADD45], 107589289 [GADD45], 107591447 [GADD45], 107591738 [GADD45], 107600042 [GADD45], 107602833 [GADD45]) activates map3k4/107553172 [MAP3K4].
  map3k4/107553172 [MAP3K4] activates 107561815 [MAP2K6]/107597823 [MAP2K6] by phosphorylation.
  tab2/107558968 [MAP3K7IP2] binds traf6/107562521 [TRAF6]/107596428 [TRAF6].
  tab2/107558968 [MAP3K7IP2] activates 107597461 [MAP3K7]/107601937 [MAP3K7].
  107558448 [ECSIT]/107597881 [ECSIT] binds traf6/107562521 [TRAF6]/107596428 [TRAF6].
  taok3a group (taok3a, taok2b, taok2a, 107569731 [TAO], 107571768 [TAO], 107582857 [TAO], 107585593 [TAO], 107587450 [TAO], 107592626 [TAO], 107598017 [TAO]) activates 107561815 [MAP2K6]/107597823 [MAP2K6] by phosphorylation.
  107550052 [PPM1B] group (107550052 [PPM1B], 107582773 [PPM1B], 107585253 [PPM1B], 107602505 [PPM1B]) inhibits 107597461 [MAP3K7]/107601937 [MAP3K7] by dephosphorylation.
  ppp5c/107551308 [PPP5C] inhibits map3k5 group by dephosphorylation.
  map2k5 phosphorylates mapk7.
  mapk7 phosphorylates 107549046 [NR4A1]/107572787 [NR4A1].

## Genes
  cacna1fa (107548248): voltage-dependent L-type calcium channel subunit alpha-1F-like [K04853]
  rapgef2a (107548350): Rap guanine nucleotide exchange factor 2 [K08018]
  mapkapk5 (107548527): MAP kinase-activated protein kinase 5 isoform X1 [K04442; EC 2.7.11.1]
  107548624: protein phosphatase 1A-like isoform X1 [K04457; EC 3.1.3.16]
  107548633: mitogen-activated protein kinase 8B isoform X1 [K04440; EC 2.7.11.24]
  cacng1b (107548678): voltage-dependent calcium channel gamma-1 subunit-like [K04866]
  cacng4b (107548710): voltage-dependent calcium channel gamma-4 subunit-like [K04869]
  107548771: voltage-dependent N-type calcium channel subunit alpha-1B-like [K04849]
  107548920: nuclear factor of activated T-cells, cytoplasmic 3 [K17333]
  rasgrf2a (107548987): Ras-specific guanine nucleotide-releasing factor 2 [K12326]
  107549046: nuclear receptor subfamily 4 group A member 1-like [K04465]
  max (107549084): protein max isoform X1 [K04453]
  107549277: ras-like protein isoform X1 [K07827]
  107549289: dual specificity protein phosphatase 8-like isoform X1 [K04459; EC 3.1.3.16, 3.1.3.48]
  107549293: MAP kinase-activated protein kinase 2-like [K04443; EC 2.7.11.1]
  107549410: mitogen-activated protein kinase kinase kinase 8-like [K04415; EC 2.7.11.25]
  prkcg (107549470): protein kinase C alpha type-like [K19663; EC 2.7.11.13]
  107549472: voltage-dependent calcium channel gamma-7 subunit-like isoform X1 [K04872]
  107549473: voltage-dependent calcium channel gamma-4 subunit-like [K04873]
  107549474: voltage-dependent calcium channel gamma-6 subunit-like [K04871]
  cacna1db (107549565): voltage-dependent L-type calcium channel subunit alpha-1D-like isoform X1 [K04851]
  107549680: voltage-dependent R-type calcium channel subunit alpha-1E-like [K04852]
  107549841: death-associated protein 6 [K02308]
  cacna1fb (107549945): voltage-dependent L-type calcium channel subunit alpha-1D-like [K04853]
  mapk14a (107549963): mitogen-activated protein kinase 14A isoform X1 [K04441; EC 2.7.11.24]
  107549991: MAP kinase-interacting serine/threonine-protein kinase 2-like [K04372; EC 2.7.11.1]
  107550052: protein phosphatase 1B-like isoform X1 [K04461; EC 3.1.3.16]
  107550115: voltage-dependent L-type calcium channel subunit alpha-1F-like [K04853]
  107550175: RAS guanyl-releasing protein 2 [K12361]
  map3k12 (107550328): mitogen-activated protein kinase kinase kinase 12 [K04423; EC 2.7.11.25]
  107550415: proto-oncogene protein c-fos [K04379]
  107550416: proto-oncogene protein c-fos [K04379]
  107550462: dihydropyridine-sensitive L-type skeletal muscle calcium channel subunit alpha-1 [K04857]
  107550532: RAC-alpha serine/threonine-protein kinase-like [K04456; EC 2.7.11.1]
  kdrl (107550773): vascular endothelial growth factor receptor kdr-like [K05096; EC 2.7.10.1]
  tnfrsf1a (107550806): tumor necrosis factor receptor superfamily member 1A-like [K03158]
  107550950: MAP kinase-activated protein kinase 2-like isoform X1 [K04443; EC 2.7.11.1]
  dusp2 (107550972): dual specificity protein phosphatase 2-like [K04459; EC 3.1.3.16, 3.1.3.48]
  107550990: vascular endothelial growth factor receptor 3-like [K05097; EC 2.7.10.1]
  107551139: voltage-dependent calcium channel gamma-2 subunit-like [K04867]
  107551144: voltage-dependent T-type calcium channel subunit alpha-1I-like [K04856]
  107551145: fibroblast growth factor 21-like [K22429]
  107551172: ras-related C3 botulinum toxin substrate 2-like [K07860]
  107551196: TGF-beta receptor type-2-like [K04388; EC 2.7.11.30]
  107551248: transforming growth factor beta-1-like [K13375]
  107551308: serine/threonine-protein phosphatase 5 [K04460; EC 3.1.3.16]
  srfa (107551382): serum response factor [K04378]
  rasgrf1 (107551448): ras-specific guanine nucleotide-releasing factor 1 [K04349]
  107551519: mitogen-activated protein kinase 14-like [K04441; EC 2.7.11.24]
  107551583: mast/stem cell growth factor receptor Kit-like [K05091; EC 2.7.10.1]
  gadd45aa (107551712): growth arrest and DNA damage-inducible protein GADD45 alpha-like [K04402]
  107551713: guanine nucleotide-binding protein G(I)/G(S)/G(O) subunit gamma-12-like [K04347]
  artnb (107551717): neurturin-like [K25415]
  107551779: MAP kinase-activated protein kinase 2-like [K04444; EC 2.7.11.1]
  taok3a (107551822): serine/threonine-protein kinase TAO3 [K04429; EC 2.7.11.1]
  il1rap (107551856): interleukin-1 receptor accessory protein-like [K04723]
  107551889: receptor tyrosine-protein kinase erbB-3-like [K05084; EC 2.7.10.1]
  107551895: mitogen-activated protein kinase kinase kinase MLT-like [K04424; EC 2.7.11.25]
  107551943: ras-related protein M-Ras-like isoform X1 [K07831]
  vegfc (107552015): vascular endothelial growth factor C-like [K05449]
  107552074: fibroblast growth factor 18-like [K04358]
  irak1 (107552214): interleukin-1 receptor-associated kinase 1 isoform X1 [K04730; EC 2.7.11.1]
  107552439: mitogen-activated protein kinase kinase kinase 11-like [K04419; EC 2.7.11.25]
  107552451: mitogen-activated protein kinase 8 interacting protein 3 [K04436]
  107552492: voltage-dependent L-type calcium channel subunit beta-1-like [K04862]
  107552672: dual specificity mitogen-activated protein kinase kinase 2-like [K04369; EC 2.7.12.2]
  107552678: transcription factor jun-D [K04449]
  107552726: uncharacterized protein LOC107552726 isoform X1 [K25414]
  dusp3a (107552769): dual specificity protein phosphatase 3-like [K17614; EC 3.1.3.16, 3.1.3.48]
  cacna1g (107552774): voltage-dependent T-type calcium channel subunit alpha-1G-like isoform X1 [K04854]
  cdc42l (107552852): cell division control protein 42 homolog isoform X1 [K04393]
  map3k21 (107552954): mitogen-activated protein kinase kinase kinase MLK4-like isoform X1 [K17534; EC 2.7.11.25]
  107553138: cytosolic phospholipase A2 zeta-like [K16342; EC 3.1.1.4]
  ntrk2a (107553150): BDNF/NT-3 growth factors receptor isoform X1 [K04360; EC 2.7.10.1]
  107553151: cytosolic phospholipase A2 delta-like [K16342; EC 3.1.1.4]
  107553171: fibroblast growth factor receptor 1-A [K04362; EC 2.7.10.1]
  107553172: mitogen-activated protein kinase kinase kinase 4-like [K04428; EC 2.7.11.25]
  107553182: cytosolic phospholipase A2 delta-like [K16342; EC 3.1.1.4]
  107553203: mitogen-activated protein kinase kinase kinase 9-like isoform X1 [K04417; EC 2.7.11.25]
  107553213: son of sevenless [K03099]
  rasgrp3 (107553408): ras guanyl-releasing protein 3 [K12362]
  nrtn (107553522): neurturin [K25414]
  107553537: growth arrest and DNA damage-inducible protein GADD45 beta-like [K04402]
  107553709: serine/threonine-protein phosphatase 2B catalytic subunit gamma isoform-like isoform X1 [K04348; EC 3.1.3.16]
  107553852: dual specificity protein phosphatase 8-like isoform X1 [K04459; EC 3.1.3.16, 3.1.3.48]
  107553858: insulin-like growth factor II [K13769]
  107553873: voltage-dependent calcium channel subunit alpha-2\/delta-3-like [K04860]
  rap1b (107553881): ras-related protein Rap-1b [K07836]
  107553916: MADS-box transcription enhancer factor 2C [K04454]
  107553923: Ras GTPase-activating protein 1 [K04352]
  mapk12a (107553980): mitogen-activated protein kinase 12 [K04441; EC 2.7.11.24]
  107554068: tumor necrosis factor receptor superfamily member 6-like isoform X1 [K04390]
  107554105: dual specificity protein phosphatase 16-like [K04459; EC 3.1.3.16, 3.1.3.48]
  107554112: ras-related protein R-Ras-like [K07830]
  107554113: insulin-like [K04526]
  107554152: mitogen-activated protein kinase kinase kinase 5-like [K04426; EC 2.7.11.25]
  107554201: nerve growth factor-like [K02582]
  107554210: neurotrophin-7-like [K02582]
  107554269: transcription factor RelB [K09253]
  arrb2 (107554314): beta-arrestin-2 isoform X1 [K04439]
  107554345: death-associated protein 6 [K02308]
  107554387: fibroblast growth factor 9-like [K04358]
  107554416: dual specificity protein phosphatase 2-like [K04459; EC 3.1.3.16, 3.1.3.48]
  map3k10 (107554498): mitogen-activated protein kinase kinase kinase 10-like isoform X1 [K04418; EC 2.7.11.25]
  107554524: interleukin-1 beta-like [K04519]
  107554596: tyrosine-protein phosphatase non-receptor type 5-like [K18018; EC 3.1.3.48]
  map3k14b (107554607): STE20-like serine/threonine-protein kinase [K04466; EC 2.7.11.25]
  fgf1a (107554712): putative fibroblast growth factor 1 [K18496]
  tgfb3 (107554783): transforming growth factor beta-3 [K13377]
  fos (107554784): proto-oncogene c-Fos [K04379]
  107554803: epidermal growth factor receptor-like isoform X1 [K04361; EC 2.7.10.1]
  107554888: neurturin-like [K25415]
  107554894: brain-derived neurotrophic factor isoform X1 [K04355]
  tab1 (107555091): TGF-beta-activated kinase 1 and MAP3K7-binding protein 1 [K04403]
  107555104: voltage-dependent calcium channel gamma-2 subunit-like [K04867]
  gadd45ab (107555372): growth arrest and DNA damage-inducible protein GADD45 alpha-like [K04402]
  107555383: guanine nucleotide-binding protein G(I)/G(S)/G(O) subunit gamma-12-like [K04347]
  rasgrf2 (107555492): ras-specific guanine nucleotide-releasing factor 2 [K12326]
  107555722: nuclear factor of activated T-cells, cytoplasmic 3 [K17333]
  raf1a (107555780): RAF proto-oncogene serine/threonine-protein kinase-like [K04366; EC 2.7.11.1]
  107555909: receptor tyrosine-protein kinase erbB-4-like [K05085; EC 2.7.10.1]
  cacnb4 (107555918): voltage-dependent L-type calcium channel subunit beta-4 isoform X1 [K04865]
  107555932: TGF-beta receptor type-2-like [K04388; EC 2.7.11.30]
  epha2a (107555973): ephrin type-A receptor 2-like [K05103; EC 2.7.10.1]
  107555982: mitogen-activated protein kinase kinase kinase kinase 3-like isoform X1 [K04406; EC 2.7.11.1]
  107555985: mitogen-activated protein kinase 14B-like [K04441; EC 2.7.11.24]
  107556043: MAP kinase-activated protein kinase 5-like isoform X1 [K04442; EC 2.7.11.1]
  107556089: mitogen-activated protein kinase kinase kinase 5-like isoform X1 [K04426; EC 2.7.11.25]
  107556197: receptor tyrosine-protein kinase erbB-4-like [K05085; EC 2.7.10.1]
  107556199: voltage-dependent T-type calcium channel subunit alpha-1I-like [K04856]
  107556266: receptor tyrosine-protein kinase erbB-4-like [K05085; EC 2.7.10.1]
  cacna1ab (107556305): voltage-dependent P\/Q-type calcium channel subunit alpha-1A-like [K04344]
  107556321: ras-related protein Rap-1A-like [K04353]
  stk3 (107556381): serine/threonine-protein kinase 3 isoform X1 [K04412]
  107556455: vascular endothelial growth factor D-like [K05449]
  map2k4b (107556463): dual specificity mitogen-activated protein kinase kinase 4-like isoform X1 [K04430; EC 2.7.12.2]
  prkcab (107556610): protein kinase C alpha type-like isoform X1 [K02677; EC 2.7.11.13]
  cacng5b (107556612): voltage-dependent calcium channel gamma-5 subunit [K04870]
  107556616: ras-related C3 botulinum toxin substrate 1 [K04392]
  107556843: caspase-3-like isoform X1 [K02187; EC 3.4.22.56]
  107556903: ragulator complex protein LAMTOR3 [K04370]
  107556909: uncharacterized protein LOC107556909 [K05453]
  fgfr3 (107556915): fibroblast growth factor receptor 3 [K05094; EC 2.7.10.1]
  107557026: serine/threonine-protein phosphatase 2B catalytic subunit alpha isoform-like [K04348; EC 3.1.3.16]
  107557050: RAS guanyl-releasing protein 2 [K12361]
  hgfa (107557293): hepatocyte growth factor-like isoform X1 [K05460]
  107557297: serine/threonine-protein kinase PAK 2-like [K04410; EC 2.7.11.1]
  107557316: receptor tyrosine-protein kinase erbB-4-like [K05085; EC 2.7.10.1]
  mapk7 (107557341): mitogen-activated protein kinase 7-like [K04464; EC 2.7.11.24]
  107557372: microtubule-associated protein tau [K04380]
  mef2cb (107557428): myocyte-specific enhancer factor 2C [K04454]
  rasa1a (107557440): ras GTPase-activating protein 1 [K04352]
  107557572: TNF receptor-associated factor 2-like [K03173; EC 2.3.2.27]
  rasa2 (107557841): ras GTPase-activating protein 2 [K08053]
  akt2 (107557843): RAC-beta serine/threonine-protein kinase-like [K04456; EC 2.7.11.1]
  rap1ab (107557907): ras-related protein Rap-1A-like [K04353]
  flt4 (107558038): vascular endothelial growth factor receptor 3-like [K05097; EC 2.7.10.1]
  107558048: dual specificity protein phosphatase 1-like [K21278; EC 3.1.3.16, 3.1.3.48]
  107558058: tyrosine-protein kinase receptor Tie-2-like [K05121; EC 2.7.10.1]
  107558158: voltage-dependent L-type calcium channel subunit beta-2-like [K04863]
  casp3 (107558201): caspase-3 [K02187; EC 3.4.22.56]
  107558205: serine/threonine-protein phosphatase 2B regulatory subunit [K06268]
  107558252: mitogen-activated protein kinase kinase kinase 1-like [K04416; EC 2.7.11.25]
  cacna2d2b (107558272): voltage-dependent calcium channel subunit alpha-2\/delta-2-like [K04859]
  107558311: GTPase HRas-like [K02833]
  107558335: Myc proto-oncogene protein [K04377]
  107558386: interleukin-1 receptor type 1-like [K04386]
  107558389: mitogen-activated protein kinase kinase kinase 13-like isoform X1 [K04422; EC 2.7.11.25]
  107558448: evolutionarily conserved signaling intermediate in Toll pathway, mitochondrial-like isoform X1 [K04405]
  107558456: putative fibroblast growth factor 1 [K18496]
  107558510: voltage-dependent calcium channel gamma-2 subunit-like [K04867]
  107558512: voltage-dependent T-type calcium channel subunit alpha-1I-like [K04856]
  107558783: vascular endothelial growth factor C-like isoform X1 [K05449]
  107558844: insulin receptor-like [K04527; EC 2.7.10.1]
  107558968: TAK1-binding protein 2 [K04404]
  vegfaa (107559057): vascular endothelial growth factor A-A-like isoform X1 [K05448]
  107559060: serine/threonine-protein phosphatase 2B catalytic subunit alpha isoform-like [K04348; EC 3.1.3.16]
  107559105: dual specificity protein phosphatase 10-like [K20216; EC 3.1.3.16, 3.1.3.48]
  gadd45bb (107559165): growth arrest and DNA damage-inducible protein GADD45 beta-like [K04402]
  107559262: transforming growth factor beta-2-like [K13376]
  107559267: serine/threonine-protein phosphatase 2B catalytic subunit alpha isoform-like [K04348; EC 3.1.3.16]
  107559274: fibroblast growth factor 18-like [K04358]
  107559325: inhibitor of nuclear factor kappa-B kinase subunit alpha [K04467; EC 2.7.11.10]
  ret (107559333): proto-oncogene tyrosine-protein kinase receptor Ret isoform X1 [K05126; EC 2.7.10.1]
  107559452: fibroblast growth factor receptor 1-A-like [K04362; EC 2.7.10.1]
  107559453: fibroblast growth factor receptor 1-A-like [K04362; EC 2.7.10.1]
  dusp5 (107559548): dual specificity protein phosphatase 5-like [K04459; EC 3.1.3.16, 3.1.3.48]
  107559552: adenylate cyclase, terminal-differentiation specific-like [K17386]
  ikbkb (107559596): inhibitor of nuclear factor kappa-B kinase subunit beta [K07209; EC 2.7.11.10]
  fgf2 (107559624): fibroblast growth factor 1 [K18497]
  107559839: hepatocyte growth factor-like [K05460]
  107559841: voltage-dependent calcium channel subunit alpha-2\/delta-1-like [K04858]
  107559857: mitogen-activated protein kinase 14A-like isoform X1 [K04441; EC 2.7.11.24]
  107559864: mitogen-activated protein kinase 8 interacting protein 2 [K04435]
  107559882: placenta growth factor-like [K16859]
  107559955: voltage-dependent L-type calcium channel subunit beta-2-like [K04863]
  rasgrp1 (107560135): RAS guanyl-releasing protein 1 [K04350]
  107560156: mitogen-activated protein kinase kinase kinase 10-like [K04418; EC 2.7.11.25]
  107560222: voltage-dependent N-type calcium channel subunit alpha-1B-like [K04849]
  107560229: TNF receptor-associated factor 2-like [K03173; EC 2.3.2.27]
  107560378: protein phosphatase 1A-like [K04457; EC 3.1.3.16]
  map3k1 (107560413): mitogen-activated protein kinase kinase kinase 1 [K04416; EC 2.7.11.25]
  107560415: cAMP-dependent protein kinase catalytic subunit alpha-like [K04345; EC 2.7.11.11]
  107560426: ras-related protein Rap-1A-like [K04353]
  erbb2 (107560555): receptor tyrosine-protein kinase erbB-2-like [K05083; EC 2.7.10.1]
  107560558: tumor necrosis factor receptor superfamily member 16-like isoform X1 [K02583]
  107560656: RAS guanyl-releasing protein 2 [K12361]
  107560707: serine/threonine-protein kinase B-raf-like [K04365; EC 2.7.11.1]
  107560753: GTPase HRas-like [K07827]
  107560825: glial cell line-derived neurotrophic factor-like [K05452]
  107560832: platelet-derived growth factor D-like [K05450]
  107560912: NF-kappa-B essential modulator-like isoform X1 [K07210]
  107560941: LOW QUALITY PROTEIN: filamin-A-like [K04437]
  107560995: ephrin type-A receptor 2-like [K05103; EC 2.7.10.1]
  grb2a (107561023): growth factor receptor-bound protein 2 [K04364]
  107561230: dual specificity protein phosphatase 16-like [K04459; EC 3.1.3.16, 3.1.3.48]
  107561246: vascular endothelial growth factor receptor kdr-like [K05096; EC 2.7.10.1]
  107561280: insulin-like [K04526]
  107561340: voltage-dependent T-type calcium channel subunit alpha-1I-like [K04856]
  107561353: ras-related C3 botulinum toxin substrate 2 [K07860]
  cacng2a (107561356): voltage-dependent calcium channel gamma-2 subunit [K04867]
  fgf21 (107561365): fibroblast growth factor 21-like [K22429]
  107561798: dual specificity protein phosphatase 7-like [K04459; EC 3.1.3.16, 3.1.3.48]
  107561815: dual specificity mitogen-activated protein kinase kinase 6-like [K04433; EC 2.7.12.2]
  107561939: beta-arrestin [K04439]
  107561948: TGF-beta receptor type-1-like [K04674; EC 2.7.11.30]
  ppp3r1 (107561987): calcineurin subunit B type 1 isoform X1 [K06268]
  taok2b (107562015): serine/threonine-protein kinase TAO2-like isoform X1 [K04429; EC 2.7.11.1]
  107562137: receptor-type tyrosine-protein phosphatase R-like [K04458; EC 3.1.3.48]
  107562165: macrophage colony-stimulating factor 1 receptor-like isoform X1 [K05090; EC 2.7.10.1]
  107562193: heat shock protein beta-1-like [K04455]
  tgfb2 (107562423): transforming growth factor beta-2 [K13376]
  107562470: NF-kappa-B essential modulator-like isoform X1 [K07210]
  107562482: son of sevenless [K03099]
  107562518: insulin-like growth factor II [K13769]
  107562521: TNF receptor-associated factor 6-like [K03175; EC 2.3.2.27]
  107562658: BDNF/NT-3 growth factors receptor-like [K04360; EC 2.7.10.1]
  107562747: caspase-3-like [K02187; EC 3.4.22.56]
  107562835: GTPase HRas-like isoform X1 [K02833]
  107562853: voltage-dependent R-type calcium channel subunit alpha-1E-like [K04852]
  107562862: cAMP-dependent protein kinase catalytic subunit beta isoform X1 [K04345; EC 2.7.11.11]
  fgf20a (107562923): fibroblast growth factor 20-like [K04358]
  107563053: nuclear factor of kappa light polypeptide gene enhancer in B-cells 2 [K04469]
  107563229: platelet-derived growth factor subunit A-like isoform X1 [K04359]
  june (107563389): transcription factor AP-1 [K04448]
  tek (107563393): tyrosine-protein kinase receptor Tie-2-like [K05121; EC 2.7.10.1]
  cacna2d1 (107563411): voltage-dependent calcium channel subunit alpha-2/delta-1 isoform X1 [K04858]
  107563412: hepatocyte growth factor-like [K05460]
  107563421: cytosolic phospholipase A2 gamma-like [K16342; EC 3.1.1.4]
  107563437: cytosolic phospholipase A2 gamma-like [K16342; EC 3.1.1.4]
  107563438: cytosolic phospholipase A2 gamma-like [K16342; EC 3.1.1.4]
  nfatc3a (107563458): nuclear factor of activated T-cells, cytoplasmic 3 [K17333]
  map2k5 (107563477): LOW QUALITY PROTEIN: dual specificity mitogen-activated protein kinase kinase 5 [K04463; EC 2.7.12.2]
  107563708: nuclear factor of activated T-cells, cytoplasmic 1 [K04446]
  akt1 (107564028): RAC-alpha serine/threonine-protein kinase [K04456; EC 2.7.11.1]
  107564200: ribosomal protein S6 kinase alpha-6-like [K04373; EC 2.7.11.1]
  raf1b (107564278): RAF proto-oncogene serine/threonine-protein kinase [K04366; EC 2.7.11.1]
  107564316: placenta growth factor-like [K16859]
  107564390: artemin-like [K25415]
  107564436: guanine nucleotide-binding protein G(I)/G(S)/G(O) subunit gamma-12-like [K04347]
  107564442: growth arrest and DNA damage-inducible protein GADD45 alpha-like [K04402]
  107564496: angiopoietin-2-like [K05466]
  vegfa (107564512): vascular endothelial growth factor A isoform X1 [K05448]
  prkcb (107564527): protein kinase C beta type isoform X1 [K19662; EC 2.7.11.13]
  107564711: MAP kinase-interacting serine/threonine-protein kinase 2-like [K04372; EC 2.7.11.1]
  irak4 (107564744): interleukin-1 receptor-associated kinase 4 [K04733; EC 2.7.11.1]
  107564847: voltage-dependent T-type calcium channel subunit alpha-1G-like [K04854]
  107564851: voltage-dependent T-type calcium channel subunit alpha-1G-like [K04854]
  107565051: angiopoietin-2-like [K05466]
  107565186: platelet-derived growth factor subunit A-like [K04359]
  107565289: LOW QUALITY PROTEIN: receptor tyrosine-protein kinase erbB-4-like [K05085; EC 2.7.10.1]
  mapk10 (107565387): mitogen-activated protein kinase 10 isoform X1 [K04440; EC 2.7.11.24]
  107565462: RAC-alpha serine/threonine-protein kinase [K04456; EC 2.7.11.1]
  cacna1eb (107565520): voltage-dependent R-type calcium channel subunit alpha-1E-like [K04852]
  akt2l (107565536): RAC-beta serine/threonine-protein kinase-like [K04456; EC 2.7.11.1]
  cacng3a (107565565): voltage-dependent calcium channel gamma-3 subunit [K04868]

This pathway is MAPK signaling pathway - Sinocyclocheilus grahami (golden-line barbel).
KEGG pathway sgh04010
Class: Environmental Information Processing > Signal transduction

The mitogen-activated protein kinase (MAPK) cascade is a highly conserved module that is involved in various cellular functions, including cell proliferation, differentiation and migration. Mammals express at least four distinctly regulated groups of MAPKs, extracellular signal-related kinases (ERK)-1/2, Jun amino-terminal kinases (JNK1/2/3), p38 proteins (p38alpha/beta/gamma/delta) and ERK5, that are activated by specific MAPKKs: MEK1/2 for ERK1/2, MKK3/6 for the p38, MKK4/7 (JNKK1/2) for the JNKs, and MEK5 for ERK5. Each MAPKK, however, can be activated by more than one MAPKKK, increasing the complexity and diversity of MAPK signalling. Presumably each MAPKKK confers responsiveness to distinct stimuli. For example, activation of ERK1/2 by growth factors depends on the MAPKKK c-Raf, but other MAPKKKs may activate ERK1/2 in response to pro-inflammatory stimuli.
